Organism: Cohnella fermenti. Proteins placed by automatic annotation (unreviewed entries).

Sub-pathway: S-methyl-5-thio-alpha-D-ribose 1-phosphate from S-methyl-5'-thioadenosine (hydrolase route)
Step 2 of 2: S-methyl-5-thioribose kinase (EC 2.7.1.100). Genes: mtnK (E6C55_03145, A0A4V3WGE2)
  5-(methylsulfanyl)-D-ribose + ATP = 5-(methylsulfanyl)-alpha-D-ribose 1-phosphate + ADP + H(+) [RHEA:22312]

Sub-pathway: L-methionine from S-methyl-5-thio-alpha-D-ribose 1-phosphate
Step 1 of 6: S-methyl-5-thioribose-1-phosphate isomerase (EC 5.3.1.23). Genes: mtnA (E6C55_03140, A0A4S4C749)
  5-(methylsulfanyl)-alpha-D-ribose 1-phosphate = 5-(methylsulfanyl)-D-ribulose 1-phosphate [RHEA:19989]
Step 2 of 6: methylthioribulose 1-phosphate dehydratase (EC 4.2.1.109). Genes: mtnB (E6C55_08840, A0A4S4C0R6)
  5-(methylsulfanyl)-D-ribulose 1-phosphate = 5-methylsulfanyl-2,3-dioxopentyl phosphate + H2O [RHEA:15549]
Step 4 of 6: 2-hydroxy-3-keto-5-methylthiopentenyl-1-phosphate phosphatase (EC 3.1.3.87). Genes: mtnX (E6C55_08835, A0A4S4C0R0)
  2-hydroxy-5-methylsulfanyl-3-oxopent-1-enyl phosphate + H2O = 1,2-dihydroxy-5-(methylsulfanyl)pent-1-en-3-one + phosphate [RHEA:14481]
Step 5 of 6: acireductone dioxygenase (Ni(2+)-requiring) (EC 1.13.11.53); acireductone dioxygenase (Fe(2+)-requiring) (EC 1.13.11.54). Genes: mtnD (E6C55_24640, A0A4S4BKE1)
  1,2-dihydroxy-5-(methylsulfanyl)pent-1-en-3-one + O2 = 3-(methylsulfanyl)propanoate + CO + formate + 2 H(+) [RHEA:14161]
  1,2-dihydroxy-5-(methylsulfanyl)pent-1-en-3-one + O2 = 4-methylsulfanyl-2-oxobutanoate + formate + 2 H(+) [RHEA:24504]

Not placed at a step:
Other members. Genes: E6C55_25975 (A0A4V3WDZ4)

Pathway: L-methionine biosynthesis via salvage pathway (amino-acid biosynthesis) in Cohnella fermenti.
